A KEGG organism pathway
Organism: Atopobium sp. oral taxon 416 (Prokaryotes > Bacteria > Actinomycetota > Atopobium)
The steps and any description are KEGG's general ones. This genome's genes are matched to them by orthology.

[Reaction sequence 1]
1. Uracil <=> 5,6-Dihydrouracil. 5,6-Dihydrouracil + NAD+ <=> Uracil + NADH + H+ (R00977, EC 1.3.1.1). Catalysed by dihydropyrimidine dehydrogenase (NAD+) subunit PreT: J4859_07945; dihydropyrimidine dehydrogenase (NAD+) subunit PreA: preA (J4859_07950).
2. 5,6-Dihydrouracil <=> 3-Ureidopropionate. 5,6-Dihydrouracil + H2O <=> 3-Ureidopropionate (R02269, EC 3.5.2.2). Catalysed by dihydropyrimidinase: hydA (J4859_05065).
3. 3-Ureidopropionate <=> beta-Alanine. 3-Ureidopropionate + H2O <=> beta-Alanine + CO2 + Ammonia (R00905, EC 3.5.1.6). Catalysed by beta-ureidopropionase: J4859_07040.
4. New starting compound: Thymine => (R)-5,6-Dihydrothymine. (R)-5,6-Dihydrothymine + NAD+ <=> Thymine + NADH + H+ (R11026, EC 1.3.1.1). Catalysed by dihydropyrimidine dehydrogenase (NAD+) subunit PreT: J4859_07945; dihydropyrimidine dehydrogenase (NAD+) subunit PreA: preA.
5. (R)-5,6-Dihydrothymine => (R)-3-Ureidoisobutyrate. (R)-5,6-Dihydrothymine + H2O <=> (R)-3-Ureidoisobutyrate (R03055, EC 3.5.2.2). Catalysed by dihydropyrimidinase: hydA.
6. (R)-3-Ureidoisobutyrate => (R)-3-Amino-2-methylpropanoate. (R)-3-Ureidoisobutyrate + H2O <=> (R)-3-Amino-2-methylpropanoate + CO2 + Ammonia (R04666, EC 3.5.1.6). Catalysed by beta-ureidopropionase: J4859_07040.

[Further reactions]
* beta-Alanine => Pantothenate. ATP + (R)-Pantoate + beta-Alanine <=> AMP + Diphosphate + Pantothenate (R02473, EC 6.3.2.1). Catalysed by pantoate ligase / CMP/dCMP kinase: J4859_09065.
* 3-Aminopropanal => beta-Alanine. 3-Aminopropanal + NAD+ + H2O <=> beta-Alanine + NADH + H+ (R00904, EC 1.2.1.3). Catalysed by aldehyde dehydrogenase (NAD+): J4859_04185.
* 4-Aminobutyraldehyde => 4-Aminobutanoate. 4-Aminobutyraldehyde + NAD+ + H2O <=> 4-Aminobutanoate + NADH + H+ (R02549, EC 1.2.1.3). Catalysed by aldehyde dehydrogenase (NAD+): J4859_04185.

The pathway described above: beta-Alanine metabolism - Atopobium sp. oral taxon 416
KEGG pathway atb00410
Class: Metabolism > Metabolism of other amino acids

[Modules complete in this genome]
* Pyrimidine degradation, uracil => beta-alanine, thymine => 3-aminoisobutanoate (M00046)
